Organism: Pyrenophora teres f. teres 0-1. Proteins placed by automatic annotation (unreviewed entries).

Other members. Genes: PTT_09090 (E3RL65), PTT_15364 (E3S028), PTT_19665 (E3S9F6)

Pathway: protein sumoylation (protein modification) in Pyrenophora teres f. teres 0-1.
